# Cell division > meiotic recombination > meiotic crossover > FIGL1-FLIP meiotic crossover regulator complex > ATPase component FIGL1

Organism: Chenopodium quinoa
Source: MapMan bin assignment (MapMan store resource 546)

Genes assigned to this bin (3):
- aur62003507-ra
- aur62044271-ra
- aur62017818-ra

Identifier: 13.3.5.5.1
Parent bin: Cell division > meiotic recombination > meiotic crossover > FIGL1-FLIP meiotic crossover regulator complex
